Pathway: Ribosome - Sellimonas intestinalis
KEGG pathway sint03010
Organism: Sellimonas intestinalis (Prokaryotes > Bacteria > Clostridia > Sellimonas)
Derived from the reference map by orthology, which does not show that the pathway is active here.
Class: Genetic Information Processing > Translation

## Genes
* K5I26_00025: 16S ribosomal RNA [K01977]
* K5I26_02280: 16S ribosomal RNA [K01977]
* K5I26_03425: 16S ribosomal RNA [K01977]
* K5I26_06535: 16S ribosomal RNA [K01977]
* K5I26_07575: 16S ribosomal RNA [K01977]
* K5I26_00005: 23S ribosomal RNA [K01980]
* K5I26_02270: 23S ribosomal RNA [K01980]
* K5I26_03405: 23S ribosomal RNA [K01980]
* K5I26_06545: 23S ribosomal RNA [K01980]
* K5I26_07585: 23S ribosomal RNA [K01980]
* rrf (K5I26_00020): 5S ribosomal RNA [K01985]
* rrf (K5I26_02275): 5S ribosomal RNA [K01985]
* rrf (K5I26_03420): 5S ribosomal RNA [K01985]
* rrf (K5I26_06540): 5S ribosomal RNA [K01985]
* rrf (K5I26_07580): 5S ribosomal RNA [K01985]
* K5I26_09420: S1 RNA-binding domain-containing protein [K02945]
* rpsB (K5I26_10665): 30S ribosomal protein S2 [K02967]
* rpsC (K5I26_00320): 30S ribosomal protein S3 [K02982]
* rpsD (K5I26_00210): 30S ribosomal protein S4 [K02986]
* rpsE (K5I26_00265): 30S ribosomal protein S5 [K02988]
* rpsF (K5I26_01700): 30S ribosomal protein S6 [K02990]
* rpsG (K5I26_04785): 30S ribosomal protein S7 [K02992]
* rpsH (K5I26_00280): 30S ribosomal protein S8 [K02994]
* rpsI (K5I26_06515): 30S ribosomal protein S9 [K02996]
* rpsJ (K5I26_00355): 30S ribosomal protein S10 [K02946]
* rpsK (K5I26_00215): 30S ribosomal protein S11 [K02948]
* rpsL (K5I26_04780): 30S ribosomal protein S12 [K02950]
* rpsM (K5I26_00220): 30S ribosomal protein S13 [K02952]
* K5I26_00285: type Z 30S ribosomal protein S14 [K02954]
* rpsO (K5I26_13470): 30S ribosomal protein S15 [K02956]
* rpsP (K5I26_11475): 30S ribosomal protein S16 [K02959]
* rpsQ (K5I26_00305): 30S ribosomal protein S17 [K02961]
* rpsR (K5I26_01690): 30S ribosomal protein S18 [K02963]
* rpsS (K5I26_00330): 30S ribosomal protein S19 [K02965]
* rpsT (K5I26_13565): 30S ribosomal protein S20 [K02968]
* rpsU (K5I26_13320): 30S ribosomal protein S21 [K02970]
* rplA (K5I26_01445): 50S ribosomal protein L1 [K02863]
* rplB (K5I26_00335): 50S ribosomal protein L2 [K02886]
* rplC (K5I26_00350): 50S ribosomal protein L3 [K02906]
* rplD (K5I26_00345): 50S ribosomal protein L4 [K02926]
* rplE (K5I26_00290): 50S ribosomal protein L5 [K02931]
* rplF (K5I26_00275): 50S ribosomal protein L6 [K02933]
* rplI (K5I26_01240): 50S ribosomal protein L9 [K02939]
* rplJ (K5I26_04620): 50S ribosomal protein L10 [K02864]
* rplK (K5I26_01450): 50S ribosomal protein L11 [K02867]
* rplL (K5I26_04625): 50S ribosomal protein L7/L12 [K02935]
* rplM (K5I26_06510): 50S ribosomal protein L13 [K02871]
* rplN (K5I26_00300): 50S ribosomal protein L14 [K02874]
* rplO (K5I26_00255): 50S ribosomal protein L15 [K02876]
* rplP (K5I26_00315): 50S ribosomal protein L16 [K02878]
* K5I26_00200: 50S ribosomal protein L17 [K02879]
* rplR (K5I26_00270): 50S ribosomal protein L18 [K02881]
* rplS (K5I26_11495): 50S ribosomal protein L19 [K02884]
* rplT (K5I26_10245): 50S ribosomal protein L20 [K02887]
* rplU (K5I26_11710): 50S ribosomal protein L21 [K02888]
* rplV (K5I26_00325): 50S ribosomal protein L22 [K02890]
* rplW (K5I26_00340): 50S ribosomal protein L23 [K02892]
* rplX (K5I26_00295): 50S ribosomal protein L24 [K02895]
* rpmA (K5I26_11720): 50S ribosomal protein L27 [K02899]
* rpmB (K5I26_12855): 50S ribosomal protein L28 [K02902]
* rpmC (K5I26_00310): 50S ribosomal protein L29 [K02904]
* rpmD (K5I26_00260): 50S ribosomal protein L30 [K02907]
* rpmE (K5I26_09470): 50S ribosomal protein L31 [K02909]
* rpmF (K5I26_12555): 50S ribosomal protein L32 [K02911]
* rpmG (K5I26_01465): 50S ribosomal protein L33 [K02913]
* rpmH (K5I26_03545): 50S ribosomal protein L34 [K02914]
* rpmI (K5I26_10240): 50S ribosomal protein L35 [K02916]
* rpmJ (K5I26_00225): 50S ribosomal protein L36 [K02919]
